NAD(+) biosynthesis in Brevibacillus centrosporus

Class: Cofactor biosynthesis. Proteins placed by automatic annotation (unreviewed entries).

Sub-pathway: iminoaspartate from L-aspartate (dehydrogenase route)
Step 1 of 1: aspartate dehydrogenase (EC 1.4.1.21). Genes: nadX (SAMN05518846_101509, A0A1I3M446)
  L-aspartate + NADP(+) + H2O = oxaloacetate + NH4(+) + NADPH + H(+) [RHEA:11784]
  L-aspartate + NAD(+) + H2O = oxaloacetate + NH4(+) + NADH + H(+) [RHEA:11788]
Step 1 of 1: aspartate dehydrogenase (EC 1.4.1.21). Genes: nadX (SAMN05518846_12158, A0A1I4CR99)
  L-aspartate + NAD(+) + H2O = oxaloacetate + NH4(+) + NADH + H(+) [RHEA:11788]
  L-aspartate + NADP(+) + H2O = oxaloacetate + NH4(+) + NADPH + H(+) [RHEA:11784]

Sub-pathway: iminoaspartate from L-aspartate (oxidase route)
Step 1 of 1: L-aspartate oxidase (EC 1.4.3.16). Genes: SAMN05518846_118118 (A0A1I4BVM9)
  L-aspartate + O2 = iminosuccinate + H2O2 [RHEA:25876]

Sub-pathway: nicotinate D-ribonucleotide from nicotinate
Step 1 of 1: nicotinate phosphoribosyltransferase (EC 6.3.4.21). Genes: SAMN05518846_103203 (A0A1I3QXF2)
  5-phospho-alpha-D-ribose 1-diphosphate + nicotinate + ATP + H2O = nicotinate beta-D-ribonucleotide + ADP + phosphate + diphosphate [RHEA:36163]

Sub-pathway: quinolinate from iminoaspartate
Step 1 of 1: quinolinate synthase (EC 2.5.1.72). Genes: nadA (SAMN05518846_118112, A0A1I4BX48)
  iminosuccinate + dihydroxyacetone phosphate = quinolinate + phosphate + 2 H2O + H(+) [RHEA:25888]

Sub-pathway: nicotinate D-ribonucleotide from quinolinate
Step 1 of 1: nicotinate-nucleotide diphosphorylase (carboxylating) (EC 2.4.2.19). Genes: SAMN05518846_118119 (A0A1I4BVP6)
  nicotinate beta-D-ribonucleotide + CO2 + diphosphate = quinolinate + 5-phospho-alpha-D-ribose 1-diphosphate + 2 H(+) [RHEA:12733]

Sub-pathway: deamido-NAD(+) from nicotinate D-ribonucleotide
Step 1 of 1: nicotinate-nucleotide adenylyltransferase (EC 2.7.7.18). Genes: nadD (SAMN05518846_101582, A0A1I3MDI5), nadD (SAMN05518846_10882, A0A1I3WFB6)
  nicotinate beta-D-ribonucleotide + ATP + H(+) = deamido-NAD(+) + diphosphate [RHEA:22860]

Sub-pathway: NAD(+) from deamido-NAD(+) (ammonia route)
Step 1 of 1: NAD(+) synthase (EC 6.3.1.5). Genes: nadE (SAMN05518846_10458, A0A1I3S7J9)
  deamido-NAD(+) + NH4(+) + ATP = AMP + diphosphate + NAD(+) + H(+) [RHEA:21188]
